Gut microbiome atlas model msp_1360: Glycolysis / Gluconeogenesis
Organism: unclassified Coprobacter (metagenomic species pangenome msp_1360)
16 reactions.
The model file names no subsystems; reactions are grouped by the subsystem or pathway that their identifiers have in BiGG, VMH, KEGG or MetaCyc, so a group may be only a fragment of its pathway.

1. Acetate:CoA ligase (AMP-forming) (rxn00175), EC 6.2.1.1
   ATP + CoA + Acetate + H+ → PPi + AMP + Acetyl-CoA  (cytosol)

2. ATP:oxaloacetate carboxy-lyase (transphosphorylating) (rxn00247), EC 4.1.1.49
   ATP + Oxaloacetate + H+ → ADP + CO2 + Phosphoenolpyruvate  (cytosol)

3. ATP:pyruvate O2-phosphotransferase (rxn00148), EC 2.7.1.40
   ADP + Phosphoenolpyruvate → ATP + Pyruvate  (cytosol)

4. pyruvate:thiamin diphosphate acetaldehydetransferase (rxn00011), EC 1.2.4.1, 2.2.1.6, 4.1.1.1
   Pyruvate + TPP + H+ → CO2 + 2-Hydroxyethyl-ThPP  (cytosol)

5. (S)-Lactate:NAD+ oxidoreductase (rxn00499), EC 1.1.1.27
   NADH + Pyruvate + H+ → NAD + L-Lactate  (cytosol)

6. pyruvate:ferredoxin 2-oxidoreductase (CoA-acetylating) (rxn13974), EC 1.2.7.1
   CoA + Pyruvate + 2 Oxidizedferredoxin → CO2 + Acetyl-CoA + 2 H+ + 2 Reducedferredoxin  (cytosol)

7. 2-Phospho-D-glycerate hydro-lyase (rxn00459), EC 4.2.1.11
   2-Phospho-D-glycerate ⇌ H2O + Phosphoenolpyruvate  (cytosol)

8. Ethanol:NAD+ oxidoreductase (rxn00543), EC 1.1.1.1, 1.1.1.71
   NAD + Ethanol ⇌ NADH + H+ + Acetaldehyde  (cytosol)

9. D-Glyceraldehyde-3-phosphate ketol-isomerase (rxn00747), EC 5.3.1.1
   Glyceraldehyde3-phosphate ⇌ Glycerone-phosphate  (cytosol)

10. D-Glyceraldehyde-3-phosphate:NAD+ oxidoreductase(phosphorylating) (rxn00781), EC 1.2.1.12, 1.2.1.13, 1.2.1.59
   NAD + Phosphate + Glyceraldehyde3-phosphate ⇌ NADH + 1,3-Bisphospho-D-glycerate  (cytosol)

11. ATP:3-phospho-D-glycerate 1-phosphotransferase (rxn01100), EC 2.7.2.3
   ADP + 1,3-Bisphospho-D-glycerate → ATP + H+ + 3-Phosphoglycerate  (cytosol)

12. 2-Phospho-D-glycerate 2,3-phosphomutase (rxn01106), EC 5.4.2.1, 5.4.2.4
   2-Phospho-D-glycerate ⇌ 3-Phosphoglycerate  (cytosol)

13. alpha-D-Glucose 1-epimerase (rxn01171), EC 5.1.3.3
   D-Glucose ⇌ beta-D-Glucose  (cytosol)

14. ATP:D-glucose 6-phosphotransferase (rxn01169), EC 2.7.1.1, 2.7.1.2
   ATP + beta-D-Glucose → ADP + beta-D-Glucose 6-phosphate  (cytosol)

15. alpha-D-Glucose 6-phosphate ketol-isomerase (rxn01977), EC 5.1.3.15, 5.3.1.9
   D-glucose-6-phosphate ⇌ beta-D-Glucose 6-phosphate  (cytosol)

16. beta-D-Glucose 6-phosphate ketol-isomerase (rxn02380), EC 5.3.1.9
   beta-D-Glucose 6-phosphate ⇌ D-fructose-6-phosphate  (cytosol)